Roseitalea-porphyridii (paromita98/RECONSTRUCTION-OF-GENOME-SCALE-METABOLIC-MODEL): naringenin biosynthesis (engineered)
Organism: Roseitalea porphyridii
8 reactions and 3 genes.

- L-Phenylalanine => NH3 + (E)-Cinnamate in the cytosol. L-phenylalanine ammonia-lyase (trans-cinnamate-forming) (EC 4.3.1.23, 4.3.1.25), no gene assigned.
- ATP + CoA + (E)-Cinnamate => PPi + H+ + AMP + Cinnamoyl-CoA in the cytosol. trans-Cinnamate:CoA ligase (AMP-forming) (EC 6.2.1.12), no gene assigned.
- L-Tyrosine => NH3 + 4-Coumarate in the cytosol. L-tyrosine ammonia-lyase (trans-p-hydroxycinnamate-forming) (EC 4.3.1.23, 4.3.1.25), encoded by NZ_CP036532_1_17916_19439.
- ATP + CoA + 4-Coumarate => PPi + H+ + AMP + 4-Coumaroyl-CoA in the cytosol. 4-Coumarate:CoA ligase (AMP-forming) (EC 6.2.1.12), no gene assigned.
- ATP + CoA + Caffeate => PPi + H+ + AMP + Caffeoyl-CoA in the cytosol. Caffeate:CoA ligase (AMP-forming) (EC 6.2.1.12), no gene assigned.
- ATP + CoA + Ferulate => PPi + H+ + AMP + Feruloyl-CoA in the cytosol. Ferulate:CoA ligase (AMP-forming) (EC 6.2.1.34), encoded by NZ_CP036532_1_441983_443503 or NZ_CP036532_1_918127_916604.
- ATP + CoA + Sinapate => PPi + H+ + AMP + Sinapoyl-CoA in the cytosol. Sinapate:CoA ligase (AMP-forming) (EC 6.2.1.12), no gene assigned.
- ATP + CoA + 5-Hydroxyferulate => PPi + AMP + 5-Hydroxyferuloyl-CoA in the cytosol. 4-coumarate:CoA ligase (AMP-forming) (EC 6.2.1.12), no gene assigned.